Organism: Tolypothrix bouteillei VB521301. Proteins placed by automatic annotation (unreviewed entries).

Sub-pathway: 5-aminolevulinate from L-glutamyl-tRNA(Glu)
Step 2 of 2: glutamate-1-semialdehyde 2,1-aminomutase (EC 5.4.3.8). Genes: hemL (DA73_0400029720, A0A0C1MYA9)
  (S)-4-amino-5-oxopentanoate = 5-aminolevulinate [RHEA:14265]

Sub-pathway: coproporphyrinogen-III from 5-aminolevulinate
Step 1 of 4: porphobilinogen synthase (EC 4.2.1.24). Genes: hemB (DA73_0400021400, A0A0C1NKA3)
  2 5-aminolevulinate = porphobilinogen + 2 H2O + H(+) [RHEA:24064]
Step 4 of 4: uroporphyrinogen decarboxylase (EC 4.1.1.37). Genes: hemE (DA73_0400008040, A0A0C1QU04)
  uroporphyrinogen III + 4 H(+) = coproporphyrinogen III + 4 CO2 [RHEA:19865]

Sub-pathway: protoporphyrinogen-IX from coproporphyrinogen-III (AdoMet route)
Step 1 of 1: coproporphyrinogen dehydrogenase (EC 1.3.98.3). Genes: hemN (DA73_0400035775, A0A0C1NHX9)
  coproporphyrinogen III + 2 S-adenosyl-L-methionine = protoporphyrinogen IX + 2 5'-deoxyadenosine + 2 L-methionine + 2 CO2 [RHEA:15425]

Sub-pathway: protoporphyrinogen-IX from coproporphyrinogen-III (O2 route)
Step 1 of 1: coproporphyrinogen oxidase (EC 1.3.3.3). Genes: hemF (DA73_0400003545, A0A0C1NAU1), hemF (DA73_0400017590, A0A0C1R0B8)
  coproporphyrinogen III + O2 + 2 H(+) = protoporphyrinogen IX + 2 CO2 + 2 H2O [RHEA:18257]

Sub-pathway: protoporphyrin-IX from protoporphyrinogen-IX
Step 1 of 1. Genes: hemJ (DA73_0400024315, A0A0C1NDF5)
  protoporphyrinogen IX + 3 A = protoporphyrin IX + 3 AH2 [RHEA:62000]

Pathway: protoporphyrin-IX biosynthesis (porphyrin-containing compound metabolism) in Tolypothrix bouteillei VB521301.
